AGORA2 Pseudomonas putida PC2: Transport, periplasmatic (part 1 of 2)
Organism: Pseudomonas putida PC2
329 reactions.
Reactions are grouped by the subsystem they have in other AGORA2 strains.

1. 1,5-Diaminopentane diffusion extracellular to periplasm
   1,5-Diaminopentane [extracellular] ⇌ 1,5-Diaminopentane [periplasm]

2. 1,5-Diaminopentane (cadaverine) export, periplasmatic
   1,5-Diaminopentane [cytoplasm] → 1,5-Diaminopentane [periplasm]

3. meso-2,6-Diaminoheptanedioate diffusion extracellular to periplasm
   meso-2,6-Diaminoheptanedioate [extracellular] ⇌ meso-2,6-Diaminoheptanedioate [periplasm]

4. meso-2,6-Diaminoheptanedioate transport via proton symport, reversible, periplasmatic
   meso-2,6-Diaminoheptanedioate [periplasm] + H+ [periplasm] ⇌ meso-2,6-Diaminoheptanedioate [cytoplasm] + H+ [cytoplasm]

5. 2-Hydroxyphenylacetate diffusion extracellular to periplasm
   2-Hydroxyphenylacetate [extracellular] ⇌ 2-Hydroxyphenylacetate [periplasm]

6. 2-Hydroxyphenylacetate transport in via proton symport reversible, periplasmatic
   2-Hydroxyphenylacetate [periplasm] + H+ [periplasm] ⇌ 2-Hydroxyphenylacetate [cytoplasm] + H+ [cytoplasm]

7. 3-methyl-2-oxopentanoate diffusion extracellular to periplasm
   3-methyl-2-oxopentanoate [extracellular] ⇌ 3-methyl-2-oxopentanoate [periplasm]

8. 3-Methyl-2-oxopentanoate transport via proton symport reversible, periplasmatic
   3-methyl-2-oxopentanoate [periplasm] + H+ [periplasm] ⇌ 3-methyl-2-oxopentanoate [cytoplasm] + H+ [cytoplasm]

9. 4-Aminobutanoate diffusion extracellular to periplasm
   4-Aminobutanoate [extracellular] ⇌ 4-Aminobutanoate [periplasm]

10. Transport of 4-Aminobutyrate  via Proton Symport, Reversible, periplasmatic
   4-Aminobutanoate [periplasm] + H+ [periplasm] ⇌ 4-Aminobutanoate [cytoplasm] + H+ [cytoplasm]

11. 4-Aminobenzoate diffusion extracellular to periplasm
   4-Aminobenzoate [extracellular] ⇌ 4-Aminobenzoate [periplasm]

12. 4-hydroxyphenylacetate diffusion extracellular to periplasm
   4-hydroxyphenylacetate [extracellular] ⇌ 4-hydroxyphenylacetate [periplasm]

13. hydroxyphenylacetate transport in via proton symporter, periplasmatic
   4-hydroxyphenylacetate [periplasm] + H+ [periplasm] ⇌ 4-hydroxyphenylacetate [cytoplasm] + H+ [cytoplasm]

14. acetoacetate diffusion extracellular to periplasm
   Acetoacetate [extracellular] ⇌ Acetoacetate [periplasm]

15. Acetoacetate Transport via Proton Symport, periplasmatic
   Acetoacetate [periplasm] + H+ [periplasm] ⇌ Acetoacetate [cytoplasm] + H+ [cytoplasm]

16. N-acetyl-D-glucosamine diffusion extracellular to periplasm
   N-acetyl-D-glucosamine [extracellular] ⇌ N-acetyl-D-glucosamine [periplasm]

17. N-Acetyl-D-glucosamine transport via PEP:Pyr PTS, periplasmatic
   N-acetyl-D-glucosamine [periplasm] + Phosphoenolpyruvate [cytoplasm] → N-acetyl-D-glucosamine 6-phosphate(2-) [cytoplasm] + Pyruvate [cytoplasm]

18. Transport of Pyruvate Reversible via Proton Symport, periplasmatic
   H+ [periplasm] + Pyruvate [periplasm] ⇌ H+ [cytoplasm] + Pyruvate [cytoplasm]

19. acetate diffusion extracellular to periplasm
   Acetate [extracellular] ⇌ Acetate [periplasm]

20. acetate transporter, periplasmatic
   Acetate [periplasm] ⇌ Acetate [cytoplasm]

21. Adenine diffusion extracellular to periplasm
   Adenine [extracellular] ⇌ Adenine [periplasm]

22. Adenosylcobalamin diffusion extracellular to periplasm
   Adenosylcobalamin [extracellular] ⇌ Adenosylcobalamin [periplasm]

23. Adenosylcobalamin transport via ABC system, periplasmatic
   Adenosylcobalamin [periplasm] + ATP [cytoplasm] + H2O [cytoplasm] → Adenosylcobalamin [cytoplasm] + ADP [cytoplasm] + H+ [cytoplasm] + phosphate [cytoplasm]

24. 2-Oxoglutarate diffusion extracellular to periplasm
   2-Oxoglutarate [extracellular] ⇌ 2-Oxoglutarate [periplasm]

25. 2-oxoglutarate reversible transport via symport, periplasmatic
   2-Oxoglutarate [periplasm] + H+ [periplasm] ⇌ 2-Oxoglutarate [cytoplasm] + H+ [cytoplasm]

26. L-alanyl-L-aspartate diffusion extracellular to periplasm
   L-alanyl-L-aspartate [extracellular] ⇌ L-alanyl-L-aspartate [periplasm]

27. L-alanyl-L-aspartate transport via ABC system, periplasmatic
   L-alanyl-L-aspartate [periplasm] + ATP [cytoplasm] + H2O [cytoplasm] → ADP [cytoplasm] + L-alanyl-L-aspartate [cytoplasm] + H+ [cytoplasm] + phosphate [cytoplasm]

28. L-alanyl-L-glutamine diffusion extracellular to periplasm
   L-alanyl-L-glutamine [extracellular] ⇌ L-alanyl-L-glutamine [periplasm]

29. L-alanyl-L-glutamine transport via ABC system, periplasmatic
   L-alanyl-L-glutamine [periplasm] + ATP [cytoplasm] + H2O [cytoplasm] → ADP [cytoplasm] + L-alanyl-L-glutamine [cytoplasm] + H+ [cytoplasm] + phosphate [cytoplasm]

30. L-alanyl-L-glutamate diffusion extracellular to periplasm
   L-alanyl-L-glutamate [extracellular] ⇌ L-alanyl-L-glutamate [periplasm]

31. L-alanyl-L-glutamate transport via ABC system, periplasmatic
   L-alanyl-L-glutamate [periplasm] + ATP [cytoplasm] + H2O [cytoplasm] → ADP [cytoplasm] + L-alanyl-L-glutamate [cytoplasm] + H+ [cytoplasm] + phosphate [cytoplasm]

32. L-alanylglycine diffusion extracellular to periplasm
   L-alanylglycine [extracellular] ⇌ L-alanylglycine [periplasm]

33. L-alanylglycine transport via ABC system, periplasmatic
   L-alanylglycine [periplasm] + ATP [cytoplasm] + H2O [cytoplasm] → ADP [cytoplasm] + L-alanylglycine [cytoplasm] + H+ [cytoplasm] + phosphate [cytoplasm]

34. L-alanyl-L-histidine diffusion extracellular to periplasm
   L-alanyl-L-histidine [extracellular] ⇌ L-alanyl-L-histidine [periplasm]

35. L-alanyl-L-histidine transport via ABC system, periplasmatic
   L-alanyl-L-histidine [periplasm] + ATP [cytoplasm] + H2O [cytoplasm] → ADP [cytoplasm] + L-alanyl-L-histidine [cytoplasm] + H+ [cytoplasm] + phosphate [cytoplasm]

36. L-alanyl-L-leucine diffusion extracellular to periplasm
   L-alanyl-L-leucine [extracellular] ⇌ L-alanyl-L-leucine [periplasm]

37. L-alanyl-L-leucine transport via ABC system, periplasmatic
   L-alanyl-L-leucine [periplasm] + ATP [cytoplasm] + H2O [cytoplasm] → ADP [cytoplasm] + L-alanyl-L-leucine [cytoplasm] + H+ [cytoplasm] + phosphate [cytoplasm]

38. L-alanyl-L-threonine diffusion extracellular to periplasm
   L-alanyl-L-threonine [extracellular] ⇌ L-alanyl-L-threonine [periplasm]

39. L-alanyl-L-threonine transport via ABC system, periplasmatic
   L-alanyl-L-threonine [periplasm] + ATP [cytoplasm] + H2O [cytoplasm] → ADP [cytoplasm] + L-alanyl-L-threonine [cytoplasm] + H+ [cytoplasm] + phosphate [cytoplasm]

40. D-alanine diffusion extracellular to periplasm
   D-alanine [extracellular] ⇌ D-alanine [periplasm]

41. D-Alanine Transport via Proton Symport, periplasmatic
   D-alanine [periplasm] + H+ [periplasm] ⇌ D-alanine [cytoplasm] + H+ [cytoplasm]

42. L-alanine diffusion extracellular to periplasm
   L-alanine [extracellular] ⇌ L-alanine [periplasm]

43. L-Alanine Reversible Transport via Proton Symport, periplasmatic
   L-alanine [periplasm] + H+ [periplasm] ⇌ L-alanine [cytoplasm] + H+ [cytoplasm]

44. Allantoin diffusion extracellular to periplasm
   Allantoin [extracellular] ⇌ Allantoin [periplasm]

45. Allatoin transport in via proton symport, periplasmatic
   Allantoin [periplasm] + H+ [periplasm] ⇌ Allantoin [cytoplasm] + H+ [cytoplasm]

46. Arbutin diffusion extracellular to periplasm
   Arbutin [extracellular] ⇌ Arbutin [periplasm]

47. arbutin transport via PEP:Pyr PTS, periplasmatic
   Arbutin [periplasm] + Phosphoenolpyruvate [cytoplasm] → Arbutin 6-phosphate [cytoplasm] + Pyruvate [cytoplasm]

48. L-arginine diffusion extracellular to periplasm
   L-arginine [extracellular] ⇌ L-arginine [periplasm]

49. L-arginine transport via ABC system, periplasmatic, EC 3.6.3.21
   L-arginine [periplasm] + ATP [cytoplasm] + H2O [cytoplasm] → ADP [cytoplasm] + L-arginine [cytoplasm] + H+ [cytoplasm] + phosphate [cytoplasm]

50. Y+Lat2 Utilized Transport, periplasmatic
   L-arginine [periplasm] + Ornithine [cytoplasm] ⇌ L-arginine [cytoplasm] + Ornithine [periplasm]

51. orntithine reversible transport in via proton symport, periplasmatic
   H+ [periplasm] + Ornithine [periplasm] ⇌ H+ [cytoplasm] + Ornithine [cytoplasm]

52. Ornithine diffusion extracellular to periplasm
   Ornithine [extracellular] ⇌ Ornithine [periplasm]

53. L arginine transport in via proton symport, periplasmatic
   L-arginine [periplasm] + H+ [periplasm] → L-arginine [cytoplasm] + H+ [cytoplasm]

54. L-asparagine diffusion extracellular to periplasm
   L-asparagine [extracellular] ⇌ L-asparagine [periplasm]

55. L-asparagine reversible transport via proton symport, periplasmatic
   L-asparagine [periplasm] + H+ [periplasm] ⇌ L-asparagine [cytoplasm] + H+ [cytoplasm]

56. arsenite diffusion extracellular to periplasm
   arsenite [extracellular] ⇌ arsenite [periplasm]

57. arsenite transport via diffusion, periplasmatic
   arsenite [periplasm] ⇌ arsenite [cytoplasm]

58. arsenate diffusion extracellular to periplasm
   arsenate [extracellular] ⇌ arsenate [periplasm]

59. Arsenate transport via permease, periplasmatic
   arsenate [periplasm] ⇌ arsenate [cytoplasm]

60. L-aspartate diffusion extracellular to periplasm
   L-aspartate [extracellular] ⇌ L-aspartate [periplasm]

61. L-aspartate transport via ABC system, periplasmatic, EC 3.6.3.21
   L-aspartate [periplasm] + ATP [cytoplasm] + H2O [cytoplasm] → ADP [cytoplasm] + L-aspartate [cytoplasm] + H+ [cytoplasm] + phosphate [cytoplasm]

62. L-aspartate reversible transport via proton symport, periplasmatic
   L-aspartate [periplasm] + H+ [periplasm] ⇌ L-aspartate [cytoplasm] + H+ [cytoplasm]

63. Aspartate transport via proton symport (2 H) irreversible, periplasmatic
   L-aspartate [periplasm] + 2 H+ [periplasm] → L-aspartate [cytoplasm] + 2 H+ [cytoplasm]

64. butanesulfonate diffusion extracellular to periplasm
   butanesulfonate [extracellular] ⇌ butanesulfonate [periplasm]

65. butanesulfonate transport via ABC system, periplasmatic
   ATP [cytoplasm] + butanesulfonate [periplasm] + H2O [cytoplasm] → ADP [cytoplasm] + butanesulfonate [cytoplasm] + H+ [cytoplasm] + phosphate [cytoplasm]

66. butyrate diffusion extracellular to periplasm
   Butyrate [extracellular] ⇌ Butyrate [periplasm]

67. Butyrate transport via proton symport, periplasmatic
   Butyrate [periplasm] + H+ [periplasm] → Butyrate [cytoplasm] + H+ [cytoplasm]

68. Benzamide transport via proton symport, periplasm
   Benzamide [periplasm] + H+ [periplasm] ⇌ Benzamide [cytoplasm] + H+ [cytoplasm]

69. beta-glucuronidase reaction product export Benzoate, periplasmatic
   benzoate [cytoplasm] → benzoate [periplasm]

70. benzoate diffusion extracellular to periplasm
   benzoate [extracellular] ⇌ benzoate [periplasm]

71. calcium(2+) diffusion extracellular to periplasm, EC 3.6.3.8
   calcium(2+) [extracellular] ⇌ calcium(2+) [periplasm]

72. Calcium transport via proton antiport, irreversible, periplasmatic
   calcium(2+) [periplasm] + H+ [cytoplasm] → calcium(2+) [cytoplasm] + H+ [periplasm]

73. Cob(I)alamin diffusion extracellular to periplasm
   Cob(I)alamin [extracellular] ⇌ Cob(I)alamin [periplasm]

74. Cob(1)alamin transport via ABC system, periplasmatic, EC 3.6.3.33
   ATP [cytoplasm] + Cob(I)alamin [periplasm] + H2O [cytoplasm] → ADP [cytoplasm] + Cob(I)alamin [cytoplasm] + H+ [cytoplasm] + phosphate [cytoplasm]

75. Cob(II)alamin diffusion extracellular to periplasm
   Cob(II)alamin [extracellular] ⇌ Cob(II)alamin [periplasm]

76. Cob(II)alamin transport via ABC system, periplasmatic
   ATP [cytoplasm] + Cob(II)alamin [periplasm] + H2O [cytoplasm] → ADP [cytoplasm] + Cob(II)alamin [cytoplasm] + H+ [cytoplasm] + phosphate [cytoplasm]

77. cadmium transport out via ABC system, periplasmatic
   ATP [cytoplasm] + Cadmium [cytoplasm] + H2O [cytoplasm] → ADP [cytoplasm] + Cadmium [periplasm] + H+ [cytoplasm] + phosphate [cytoplasm]

78. cadmium transport out via antiport, reversible, periplasmatic
   Cadmium [cytoplasm] + H+ [periplasm] + potassium [periplasm] ⇌ Cadmium [periplasm] + H+ [cytoplasm] + potassium [cytoplasm]

79. Cadmium diffusion extracellular to periplasm
   Cadmium [extracellular] ⇌ Cadmium [periplasm]

80. potassium transport via uniport reversible (facilitated diffusion), periplasmatic
   potassium [periplasm] ⇌ potassium [cytoplasm]

81. potassium proton antiporter irreversible, periplasmatic
   H+ [periplasm] + potassium [cytoplasm] → H+ [cytoplasm] + potassium [periplasm]

82. potassium diffusion extracellular to periplasm
   potassium [extracellular] ⇌ potassium [periplasm]

83. ZN2t4, periplasmatic
   H+ [periplasm] + potassium [periplasm] + Zinc [cytoplasm] ⇌ H+ [cytoplasm] + potassium [cytoplasm] + Zinc [periplasm]

84. Zinc diffusion extracellular to periplasm
   Zinc [extracellular] ⇌ Zinc [periplasm]

85. zinc transport via ABC system, periplasmatic, EC 3.6.3.5
   ATP [cytoplasm] + H2O [cytoplasm] + Zinc [periplasm] → ADP [cytoplasm] + H+ [cytoplasm] + phosphate [cytoplasm] + Zinc [cytoplasm]

86. L-cysteinylglycine diffusion extracellular to periplasm
   L-cysteinylglycine [extracellular] ⇌ L-cysteinylglycine [periplasm]

87. L-cysteinylglycine transport via ABC system, periplasmatic
   ATP [cytoplasm] + L-cysteinylglycine [periplasm] + H2O [cytoplasm] → ADP [cytoplasm] + L-cysteinylglycine [cytoplasm] + H+ [cytoplasm] + phosphate [cytoplasm]

88. Choline diffusion extracellular to periplasm
   Choline [extracellular] ⇌ Choline [periplasm]

89. choline transport via proton symport, reversible, periplasmatic
   Choline [periplasm] + H+ [periplasm] ⇌ Choline [cytoplasm] + H+ [cytoplasm]

90. Citrate diffusion extracellular to periplasm
   Citrate [extracellular] ⇌ Citrate [periplasm]

91. citrate transport in via proton symport, periplasmatic
   Citrate [periplasm] + H+ [periplasm] → Citrate [cytoplasm] + H+ [cytoplasm]

92. iron (III) dicitrate transport via ABC system, periplasmatic
   ATP [cytoplasm] + 2 Citrate [periplasm] + Fe3+ [periplasm] + H2O [cytoplasm] → ADP [cytoplasm] + 2 Citrate [cytoplasm] + Fe3+ [cytoplasm] + H+ [cytoplasm] + phosphate [cytoplasm]

93. Chloride diffusion extracellular to periplasm
   Chloride [extracellular] ⇌ Chloride [periplasm]

94. Major Facilitator(MFS) TCDB:2.A.1.14.6, periplasmatic
   Chloride [periplasm] ⇌ Chloride [cytoplasm]

95. carbon dioxide diffusion extracellular to periplasm
   CO2 [extracellular] ⇌ CO2 [periplasm]

96. CO2 Transporter via Diffusion, periplasmatic
   CO2 [periplasm] ⇌ CO2 [cytoplasm]

97. Co2+ diffusion extracellular to periplasm
   Co2+ [extracellular] ⇌ Co2+ [periplasm]

98. cobalt transport in/out via permease (no H+), periplasmatic
   Co2+ [cytoplasm] ⇌ Co2+ [periplasm]

99. cytosine diffusion extracellular to periplasm
   cytosine [extracellular] ⇌ cytosine [periplasm]

100. cytosine transport in via proton symport, periplasmatic
   cytosine [periplasm] + H+ [periplasm] → cytosine [cytoplasm] + H+ [cytoplasm]

101. Cu2+ diffusion extracellular to periplasm
   Cu2+ [extracellular] ⇌ Cu2+ [periplasm]

102. Copper transport via ABC system, periplasmatic
   ATP [cytoplasm] + Cu2+ [periplasm] + H2O [cytoplasm] → ADP [cytoplasm] + Cu2+ [cytoplasm] + H+ [cytoplasm] + phosphate [cytoplasm]

103. Copper export via ATPase, periplasmatic
   ATP [cytoplasm] + Cu2+ [cytoplasm] + H2O [cytoplasm] → ADP [cytoplasm] + Cu2+ [periplasm] + H+ [cytoplasm] + phosphate [cytoplasm]

104. Cyanate diffusion extracellular to periplasm
   Cyanate [extracellular] ⇌ Cyanate [periplasm]

105. Cyanate transport via proton symport, periplasmatic
   Cyanate [periplasm] + H+ [periplasm] → Cyanate [cytoplasm] + H+ [cytoplasm]

106. 2-deoxy-D-ribose diffusion extracellular to periplasm
   2-deoxy-D-ribose [extracellular] ⇌ 2-deoxy-D-ribose [periplasm]

107. Deoxyribose transport via ABC system, periplasmatic
   ATP [cytoplasm] + 2-deoxy-D-ribose [periplasm] + H2O [cytoplasm] → ADP [cytoplasm] + 2-deoxy-D-ribose [cytoplasm] + H+ [cytoplasm] + phosphate [cytoplasm]

108. etha[c] diffusion extracellular to periplasm
   Ethanolamine [extracellular] ⇌ Ethanolamine [periplasm]

109. Ethanolamine transport in via proton symport, periplasmatic
   Ethanolamine [periplasm] + H+ [periplasm] → Ethanolamine [cytoplasm] + H+ [cytoplasm]

110. ethanesulfonate diffusion extracellular to periplasm
   ethanesulfonate [extracellular] ⇌ ethanesulfonate [periplasm]

111. ethanesulfonate transport via ABC system, periplasmatic
   ATP [cytoplasm] + ethanesulfonate [periplasm] + H2O [cytoplasm] → ADP [cytoplasm] + ethanesulfonate [cytoplasm] + H+ [cytoplasm] + phosphate [cytoplasm]

112. Fe2+ diffusion extracellular to periplasm
   Fe2+ [extracellular] ⇌ Fe2+ [periplasm]

113. iron (II) transport via ABC system, periplasmatic
   ATP [cytoplasm] + Fe2+ [periplasm] + H2O [cytoplasm] → ADP [cytoplasm] + Fe2+ [cytoplasm] + H+ [cytoplasm] + phosphate [cytoplasm]

114. Fe3+ diffusion extracellular to periplasm
   Fe3+ [extracellular] ⇌ Fe3+ [periplasm]

115. iron (III) transport via ABC system, periplasmatic, EC 3.6.3.30
   ATP [cytoplasm] + Fe3+ [periplasm] + H2O [cytoplasm] → ADP [cytoplasm] + Fe3+ [cytoplasm] + H+ [cytoplasm] + phosphate [cytoplasm]

116. iron III transport, periplasmatic
   Fe3+ [periplasm] → Fe3+ [cytoplasm]

117. Folate diffusion extracellular to periplasm
   Folate [extracellular] ⇌ Folate [periplasm]

118. FOLt, periplasmatic
   Folate [periplasm] + H+ [periplasm] ⇌ Folate [cytoplasm] + H+ [cytoplasm]

119. D-Fructose diffusion extracellular to periplasm
   D-Fructose [extracellular] ⇌ D-Fructose [periplasm]

120. D-fructose transport via PEP:Pyr PTS, periplasmatic
   D-Fructose [periplasm] + Phosphoenolpyruvate [cytoplasm] → D-Fructose 1-phosphate [cytoplasm] + Pyruvate [cytoplasm]

121. Fumarate diffusion extracellular to periplasm
   Fumarate [extracellular] ⇌ Fumarate [periplasm]

122. Fumarate transport via proton symport (2 H), periplasmatic
   Fumarate [periplasm] + 2 H+ [periplasm] → Fumarate [cytoplasm] + 2 H+ [cytoplasm]

123. fumarate reversible transport via symport, periplasmatic
   Fumarate [periplasm] + H+ [periplasm] ⇌ Fumarate [cytoplasm] + H+ [cytoplasm]

124. D-Galactarate diffusion extracellular to periplasm
   D-Galactarate [extracellular] ⇌ D-Galactarate [periplasm]

125. galactarate transport in via proton symport, periplasmatic
   D-Galactarate [periplasm] + H+ [periplasm] ⇌ D-Galactarate [cytoplasm] + H+ [cytoplasm]

126. galactitol diffusion extracellular to periplasm
   galactitol [extracellular] ⇌ galactitol [periplasm]

127. Galactitol transport via PEP:Pyr PTS, periplasmatic
   galactitol [periplasm] + Phosphoenolpyruvate [cytoplasm] → Galactitol 1-phosphate [cytoplasm] + Pyruvate [cytoplasm]

128. D-Glucosamine diffusion extracellular to periplasm
   D-Glucosamine [extracellular] ⇌ D-Glucosamine [periplasm]

129. D-glucosamine transport via PEP:Pyr PTS, periplasmatic
   D-Glucosamine [periplasm] + Phosphoenolpyruvate [cytoplasm] → D-Glucosamine 6-phosphate [cytoplasm] + Pyruvate [cytoplasm]

130. glycolaldehyde diffusion extracellular to periplasm
   glycolaldehyde [extracellular] ⇌ glycolaldehyde [periplasm]

131. Glycoaldehydye reversible transport, periplasmatic
   glycolaldehyde [periplasm] ⇌ glycolaldehyde [cytoplasm]

132. D-gluconate diffusion extracellular to periplasm
   D-gluconate [extracellular] ⇌ D-gluconate [periplasm]

133. D-gluconate transport via proton symport, reversible, periplasmatic
   D-gluconate [periplasm] + H+ [periplasm] ⇌ D-gluconate [cytoplasm] + H+ [cytoplasm]

134. D-glucarate(2-) diffusion extracellular to periplasm
   D-glucarate(2-) [extracellular] ⇌ D-glucarate(2-) [periplasm]

135. glucarate transport in via proton symport, periplasmatic
   D-glucarate(2-) [periplasm] + H+ [periplasm] ⇌ D-glucarate(2-) [cytoplasm] + H+ [cytoplasm]

136. D-glucose diffusion extracellular to periplasm
   D-glucose [extracellular] ⇌ D-glucose [periplasm]

137. D-glucose transport via ABC system, periplasmatic, EC 3.6.3.17
   ATP [cytoplasm] + D-glucose [periplasm] + H2O [cytoplasm] → ADP [cytoplasm] + D-glucose [cytoplasm] + H+ [cytoplasm] + phosphate [cytoplasm]

138. D-glucose transport via PEP:Pyr PTS, periplasmatic
   D-glucose [periplasm] + Phosphoenolpyruvate [cytoplasm] → D-Glucose 6-phosphate [cytoplasm] + Pyruvate [cytoplasm]

139. L-glutamine diffusion extracellular to periplasm
   L-glutamine [extracellular] ⇌ L-glutamine [periplasm]

140. L-glutamine transport via ABC system, periplasmatic, EC 3.6.3.21
   ATP [cytoplasm] + L-glutamine [periplasm] + H2O [cytoplasm] → ADP [cytoplasm] + L-glutamine [cytoplasm] + H+ [cytoplasm] + phosphate [cytoplasm]

141. L-glutamate diffusion extracellular to periplasm
   L-glutamate [extracellular] ⇌ L-glutamate [periplasm]

142. L-glutamate transport via ABC system, periplasmatic, EC 3.6.3.21
   ATP [cytoplasm] + L-glutamate [periplasm] + H2O [cytoplasm] → ADP [cytoplasm] + L-glutamate [cytoplasm] + H+ [cytoplasm] + phosphate [cytoplasm]

143. L-glutamate transport via proton symport, reversible, periplasmatic
   L-glutamate [periplasm] + H+ [periplasm] ⇌ L-glutamate [cytoplasm] + H+ [cytoplasm]

144. Major Facilitator (Mfs) Tcdb:2.A.18.6.3, periplasmatic
   L-glutamate [periplasm] + Sodium [periplasm] → L-glutamate [cytoplasm] + Sodium [cytoplasm]

145. Glycyl-L-asparagine diffusion extracellular to periplasm
   Glycyl-L-asparagine [extracellular] ⇌ Glycyl-L-asparagine [periplasm]

146. Glycyl-L-asparagine transport via ABC system, periplasmatic
   ATP [cytoplasm] + Glycyl-L-asparagine [periplasm] + H2O [cytoplasm] → ADP [cytoplasm] + Glycyl-L-asparagine [cytoplasm] + H+ [cytoplasm] + phosphate [cytoplasm]

147. Glycyl-L-aspartate diffusion extracellular to periplasm
   Glycyl-L-aspartate [extracellular] ⇌ Glycyl-L-aspartate [periplasm]

148. Glycyl-L-aspartate transport via ABC system, periplasmatic
   ATP [cytoplasm] + Glycyl-L-aspartate [periplasm] + H2O [cytoplasm] → ADP [cytoplasm] + Glycyl-L-aspartate [cytoplasm] + H+ [cytoplasm] + phosphate [cytoplasm]

149. glycine betaine diffusion extracellular to periplasm
   glycine betaine [extracellular] ⇌ glycine betaine [periplasm]

150. Glycine betaine transport via ABC system, periplasmatic
   ATP [cytoplasm] + glycine betaine [periplasm] + H2O [cytoplasm] → ADP [cytoplasm] + glycine betaine [cytoplasm] + H+ [cytoplasm] + phosphate [cytoplasm]

151. Glycine betaine transport via proton symport, reversible, periplasmatic
   glycine betaine [periplasm] + H+ [periplasm] ⇌ glycine betaine [cytoplasm] + H+ [cytoplasm]

152. Glycerol 3-phosphate diffusion extracellular to periplasm
   Glycerol 3-phosphate [extracellular] ⇌ Glycerol 3-phosphate [periplasm]

153. sn-Glycerol 3-phosphate transport via ABC system, periplasmatic, EC 3.6.3.20
   ATP [cytoplasm] + Glycerol 3-phosphate [periplasm] + H2O [cytoplasm] → ADP [cytoplasm] + Glycerol 3-phosphate [cytoplasm] + H+ [cytoplasm] + phosphate [cytoplasm]

154. glycerol-3-phosphate transport in via proton symport irreversible, periplasmatic
   Glycerol 3-phosphate [periplasm] + H+ [periplasm] → Glycerol 3-phosphate [cytoplasm] + H+ [cytoplasm]

155. Gly-Cys diffusion extracellular to periplasm
   Gly-Cys [extracellular] ⇌ Gly-Cys [periplasm]

156. Gly-Cys ABC transporter, periplasmatic
   ATP [cytoplasm] + Gly-Cys [periplasm] + H2O [cytoplasm] → ADP [cytoplasm] + Gly-Cys [cytoplasm] + H+ [cytoplasm] + phosphate [cytoplasm]

157. Glycerol diffusion extracellular to periplasm
   Glycerol [extracellular] ⇌ Glycerol [periplasm]

158. Glycerol Transport via Channel, periplasmatic
   Glycerol [cytoplasm] ⇌ Glycerol [periplasm]

159. Glycyl-L-glutamine diffusion extracellular to periplasm
   Glycyl-L-glutamine [extracellular] ⇌ Glycyl-L-glutamine [periplasm]

160. Glycyl-L-glutamine transport via ABC system, periplasmatic
   ATP [cytoplasm] + Glycyl-L-glutamine [periplasm] + H2O [cytoplasm] → ADP [cytoplasm] + Glycyl-L-glutamine [cytoplasm] + H+ [cytoplasm] + phosphate [cytoplasm]

161. Glycyl-L-glutamate diffusion extracellular to periplasm
   Glycyl-L-glutamate [extracellular] ⇌ Glycyl-L-glutamate [periplasm]

162. Glycyl-L-glutamate transport via ABC system, periplasmatic
   ATP [cytoplasm] + Glycyl-L-glutamate [periplasm] + H2O [cytoplasm] → ADP [cytoplasm] + Glycyl-L-glutamate [cytoplasm] + H+ [cytoplasm] + phosphate [cytoplasm]

163. Glycylleucine diffusion extracellular to periplasm
   Glycylleucine [extracellular] ⇌ Glycylleucine [periplasm]